A KEGG organism pathway
Organism: Klebsiella aerogenes KCTC 2190 (Prokaryotes > Bacteria > Enterobacteria > Klebsiella)
The steps and any description are KEGG's general ones. This genome's genes are matched to them by orthology.

Genes
- EAE_02925: 5-formyltetrahydrofolate cyclo-ligase family protein [K01934; EC 6.3.3.2]
- folA (EAE_11010): dihydrofolate reductase [K00287; EC 1.5.1.3]
- glyA (EAE_00830): serine hydroxymethyltransferase [K00600; EC 2.1.2.1]
- thyA (EAE_02135): thymidylate synthase [K00560; EC 2.1.1.45]
- mmuM (EAE_12280): homocysteine methyltransferase [K00547; EC 2.1.1.10]
- metH (EAE_08275): B12-dependent methionine synthase [K00548; EC 2.1.1.13]

The pathway described above: Folate transport and metabolism - Klebsiella aerogenes KCTC 2190
KEGG pathway eae04981
Class: Organismal Systems > Digestive system
